# Thiamine metabolism - Burkholderia metallica
KEGG pathway bmec00730
Organism: Burkholderia metallica (Prokaryotes > Bacteria > Betaproteobacteria > Burkholderia)
Derived from the reference map by orthology, which does not show that the pathway is active here.
Class: Metabolism > Metabolism of cofactors and vitamins

[Thiamine biosynthesis, prokaryotes, AIR (+ DXP/glycine) => TMP/TPP (module M00895, partly present)]
Step 1: Sulfur-carrier protein => Adenylyl-[sulfur-carrier protein]. Reaction R07459. No gene is listed for this step.
Step 2: Adenylyl-[sulfur-carrier protein] => Thiocarboxy-[sulfur-carrier protein]. Reaction R07461. No gene is listed for this step.
Step 3: New starting compound: Glycine => Iminoglycine. Glycine + Oxygen <=> Iminoglycine + Hydrogen peroxide (R07463, EC 1.4.3.19). Catalysed by glycine oxidase: WJ16_00790, WJ16_01685.
Step 4: 1-Deoxy-D-xylulose 5-phosphate + Iminoglycine + Thiocarboxy-[sulfur-carrier protein] => 2-[(2R,5Z)-2-Carboxy-4-methylthiazol-5(2H)-ylidene]ethyl phosphate. 1-Deoxy-D-xylulose 5-phosphate + Iminoglycine + Thiocarboxy-[sulfur-carrier protein] <=> 2-[(2R,5Z)-2-Carboxy-4-methylthiazol-5(2H)-ylidene]ethyl phosphate + Sulfur-carrier protein + 2 H2O (R10247, EC 2.8.1.10). Catalysed by thiazole synthase: WJ16_01695.
Step 5: 2-[(2R,5Z)-2-Carboxy-4-methylthiazol-5(2H)-ylidene]ethyl phosphate => 2-(2-Carboxy-4-methylthiazol-5-yl)ethyl phosphate. Reaction R09977. No gene is listed for this step.
Step 6: New starting compound: Aminoimidazole ribotide => 4-Amino-2-methyl-5-(phosphooxymethyl)pyrimidine. Aminoimidazole ribotide + S-Adenosyl-L-methionine <=> 4-Amino-2-methyl-5-(phosphooxymethyl)pyrimidine + 5'-Deoxyadenosine + L-Methionine + Formate + CO (R03472, EC 4.1.99.17). Catalysed by phosphomethylpyrimidine synthase: WJ16_05775.
Step 7: 4-Amino-2-methyl-5-(phosphooxymethyl)pyrimidine => 4-Amino-5-hydroxymethyl-2-methylpyrimidine diphosphate. ATP + 4-Amino-2-methyl-5-(phosphooxymethyl)pyrimidine <=> ADP + 4-Amino-5-hydroxymethyl-2-methylpyrimidine diphosphate (R04509, EC 2.7.4.7). Catalysed by hydroxymethylpyrimidine/phosphomethylpyrimidine kinase: WJ16_03960, WJ16_10470.
Step 8: 4-Amino-5-hydroxymethyl-2-methylpyrimidine diphosphate + 2-(2-Carboxy-4-methylthiazol-5-yl)ethyl phosphate => Thiamin monophosphate. 4-Amino-5-hydroxymethyl-2-methylpyrimidine diphosphate + 2-(2-Carboxy-4-methylthiazol-5-yl)ethyl phosphate <=> Thiamin monophosphate + Diphosphate + CO2 (R10712, EC 2.5.1.3). Catalysed by thiamine-phosphate pyrophosphorylase: WJ16_01700.
Step 9: Thiamin monophosphate => Thiamin diphosphate. ATP + Thiamin monophosphate <=> ADP + Thiamin diphosphate (R00617, EC 2.7.4.16). Catalysed by thiamine-monophosphate kinase: WJ16_02760.

[Thiamine salvage pathway, HMP/HET => TMP (module M00899, partly present)]
Step 1: 5-(2-Hydroxyethyl)-4-methylthiazole => 4-Methyl-5-(2-phosphooxyethyl)thiazole. Reaction R04448. No gene is listed for this step.
Step 2: New starting compound: 4-Amino-5-hydroxymethyl-2-methylpyrimidine => 4-Amino-2-methyl-5-(phosphooxymethyl)pyrimidine. ATP + 4-Amino-5-hydroxymethyl-2-methylpyrimidine <=> ADP + 4-Amino-2-methyl-5-(phosphooxymethyl)pyrimidine (R03471, EC 2.7.1.49). Catalysed by hydroxymethylpyrimidine/phosphomethylpyrimidine kinase: WJ16_03960, WJ16_10470.
Step 3: 4-Amino-2-methyl-5-(phosphooxymethyl)pyrimidine => 4-Amino-5-hydroxymethyl-2-methylpyrimidine diphosphate. Reaction R04509 (WJ16_03960, WJ16_10470), as in step 7 of module M00895.
Step 4: 4-Amino-5-hydroxymethyl-2-methylpyrimidine diphosphate + 4-Methyl-5-(2-phosphooxyethyl)thiazole => Thiamin monophosphate. 4-Amino-5-hydroxymethyl-2-methylpyrimidine diphosphate + 4-Methyl-5-(2-phosphooxyethyl)thiazole <=> Diphosphate + Thiamin monophosphate (R03223, EC 2.5.1.3). Catalysed by thiamine-phosphate pyrophosphorylase: WJ16_01700.

[Further reactions]
  Thiamin monophosphate => Thiamine. Thiamin monophosphate + H2O <=> Thiamine + Orthophosphate (R02135, EC 3.1.3.100). Catalysed by ribosome biogenesis GTPase / thiamine phosphate phosphatase: WJ16_05030.
  Thiamin diphosphate => Thiamin monophosphate. Thiamin diphosphate + H2O <=> Thiamin monophosphate + Orthophosphate (R00615, EC 3.6.1.-). Catalysed by ribosome biogenesis GTPase / thiamine phosphate phosphatase: WJ16_05030.
  Thiamin diphosphate => Thiamin triphosphate. Thiamin diphosphate + ADP <=> Thiamin triphosphate + AMP (R11319, EC 2.7.4.3). Catalysed by adenylate kinase: WJ16_13080.
  D-Glyceraldehyde 3-phosphate + Pyruvate => 1-Deoxy-D-xylulose 5-phosphate. Pyruvate + D-Glyceraldehyde 3-phosphate <=> 1-Deoxy-D-xylulose 5-phosphate + CO2 (R05636, EC 2.2.1.7). Catalysed by 1-deoxy-D-xylulose-5-phosphate synthase: WJ16_23515.
  [Enzyme]-cysteine + L-Cysteine => [Enzyme]-S-sulfanylcysteine. [Enzyme]-cysteine + L-Cysteine <=> [Enzyme]-S-sulfanylcysteine + L-Alanine (R07460, EC 2.8.1.7). Catalysed by cysteine desulfurase: WJ16_10965, WJ16_21270, WJ16_22570.
